Arginine and proline metabolism in Immundisolibacter cernigliae TR3 2
Subsystem of EMBL GEMs Immundisolibacter cernigliae TR3 2, a genome-scale metabolic model of Immundisolibacter cernigliae TR3 2. It holds 28 reactions and 25 genes.
The model file names no subsystems; reactions are grouped by the subsystem or pathway that their identifiers have in BiGG, VMH, KEGG or MetaCyc, so a group may be only a fragment of its pathway.

- N2-Acetyl-L-ornithine + H2O -> Acetate + Ornithine in the cytosol. Acetylornithine deacetylase (EC 3.5.1.16), encoded by WP_068806667.1.
- Carbamoyl phosphate + Ornithine <-> L-Citrulline + H+ + Phosphate in the cytosol. Ornithine carbamoyltransferase (EC 2.1.3.3), encoded by WP_068804279.1.
- L-Aspartate + ATP + L-Citrulline -> AMP + N(omega)-(L-Arginino)succinate + H+ + Diphosphate in the cytosol. Argininosuccinate synthase (EC 6.3.4.5), encoded by WP_068802570.1.
- N(omega)-(L-Arginino)succinate <-> L-Arginine + Fumarate in the cytosol. Argininosuccinate lyase (EC 4.3.2.1), encoded by WP_068806049.1.
- L-Arginine + H+ -> Agmatine + CO2 in the cytosol. Arginine decarboxylase (EC 4.1.1.19), encoded by WP_068802938.1.
- Agmatine + H2O -> Putrescine + Urea in the cytosol. Agmatinase (EC 3.5.3.11), encoded by WP_068802662.1.
- 2-Oxoglutarate + Putrescine -> 4-Aminobutanal + L-Glutamate in the cytosol. Putrescine Transaminase (EC 2.6.1.82), no gene assigned.
- 4-Aminobutanal + H2O + Nicotinamide adenine dinucleotide -> 4-Aminobutanoate + 2 H+ + Nicotinamide adenine dinucleotide - reduced in the cytosol. Aminobutyraldehyde dehydrogenase (EC 1.2.1.3), encoded by WP_068802585.1 or WP_068806110.1.
- 4-Aminobutanoate + 2-Oxoglutarate -> L-Glutamate + Succinic semialdehyde in the cytosol. 4-aminobutyrate transaminase (EC 2.6.1.19), encoded by WP_068804277.1 or WP_068808270.1.
- Acetyl-CoA + L-Glutamate -> N-Acetyl-L-glutamate + Coenzyme A + H+ in the cytosol. N-acetylglutamate synthase (EC 2.3.1.1), encoded by WP_068804680.1.
- N-Acetyl-L-glutamate + ATP -> N-Acetyl-L-glutamyl 5-phosphate + ADP in the cytosol. Acetylglutamate kinase (EC 2.7.2.8), encoded by WP_068805857.1.
- N-Acetyl-L-glutamate 5-semialdehyde + Nicotinamide adenine dinucleotide phosphate + Phosphate <-> N-Acetyl-L-glutamyl 5-phosphate + H+ + Nicotinamide adenine dinucleotide phosphate - reduced in the cytosol. N-acetyl-g-glutamyl-phosphate reductase (EC 1.2.1.38), encoded by WP_068803765.1.
- N2-Acetyl-L-ornithine + 2-Oxoglutarate <-> N-Acetyl-L-glutamate 5-semialdehyde + L-Glutamate in the cytosol. Acetylornithine transaminase (EC 2.6.1.11), encoded by WP_068804277.1.
- ATP + L-Glutamate -> ADP + L-Glutamate 5-phosphate in the cytosol. Glutamate 5-kinase (EC 2.7.2.11), encoded by WP_083214881.1.
- L-Glutamate 5-phosphate + H+ + Nicotinamide adenine dinucleotide phosphate - reduced -> L-Glutamate 5-semialdehyde + Nicotinamide adenine dinucleotide phosphate + Phosphate in the cytosol. Glutamate-5-semialdehyde dehydrogenase (EC 1.2.1.41), encoded by WP_068807608.1.
- L-Glutamate 5-semialdehyde -> 1-Pyrroline-5-carboxylate + H+ + H2O in the cytosol. L-glutamate 5-semialdehyde dehydratase (spontaneous), spontaneous (no gene).
- 1-Pyrroline-5-carboxylate + 2 H+ + Nicotinamide adenine dinucleotide phosphate - reduced -> Nicotinamide adenine dinucleotide phosphate + L-Proline in the cytosol. Pyrroline-5-carboxylate reductase (EC 1.5.1.2), encoded by WP_068804144.1.
- L-Glutamate + 2-keto-4-methylthiobutyrate -> 2-Oxoglutarate + L-Methionine in the cytosol. 2-keto-4-methylthiobutyrate transamination (EC 2.6.1.5, 2.6.1.57), encoded by WP_068804900.1.
- H2O + Nicotinamide adenine dinucleotide + Succinic semialdehyde -> 2 H+ + Nicotinamide adenine dinucleotide - reduced + Succinate in the cytosol. Succinate-semialdehyde dehydrogenase (NAD) (EC 1.2.1.24), encoded by WP_068807465.1.
- H2O + Nicotinamide adenine dinucleotide phosphate + Succinic semialdehyde -> 2 H+ + Nicotinamide adenine dinucleotide phosphate - reduced + Succinate in the cytosol. Succinate-semialdehyde dehydrogenase (NADP) (EC 1.2.1.79), encoded by WP_068807465.1.
- S-Adenosylmethioninamine + Putrescine -> 5-Methylthioadenosine + H+ + Spermidine in the cytosol. Spermidine synthase (EC 2.5.1.16), encoded by WP_068802939.1.
- 5-Methylthioadenosine + Phosphate -> Adenine + 5-Methylthio-5-deoxy-D-ribose 1-phosphate in the cytosol. 5  methylthioadenosine phosphorylase (EC 2.4.2.28), encoded by WP_068802942.1.
- 5-Methylthio-5-deoxy-D-ribose 1-phosphate <-> 5-Methylthio-5-deoxy-D-ribulose 1-phosphate in the cytosol. 5-methylthioribose-1-phosphate isomerase (EC 5.3.1.23), encoded by WP_068806206.1.
- 5-Methylthio-5-deoxy-D-ribulose 1-phosphate -> H2O + 2,3-diketo-5-methylthio-1-phosphopentane in the cytosol. 5-Methylthio-5-deoxy-D-ribulose 1-phosphate dehydratase (EC 4.2.1.109), no gene assigned.
- H2O + O2 + 2,3-diketo-5-methylthio-1-phosphopentane -> Formate + 2 H+ + Phosphate + 2-keto-4-methylthiobutyrate in the cytosol. 2,3-diketo-5-methylthio-1-phosphopentane degradation reaction, no gene assigned.
- S-Adenosyl-L-methionine + H+ -> S-Adenosylmethioninamine + CO2 in the cytosol. Adenosylmethionine decarboxylase (EC 4.1.1.50), encoded by WP_068803755.1.
- H2O + L-Prolinylglycine -> Glycine + L-Proline in the cytosol. Aminopeptidase (pro-gly), encoded by WP_068802484.1 or WP_068802638.1.
- 2 ATP + L-Glutamine + H2O + Bicarbonate -> 2 ADP + Carbamoyl phosphate + L-Glutamate + 2 H+ + Phosphate in the cytosol. Carbamoyl-phosphate synthase (glutamine-hydrolysing) (EC 6.3.5.5), encoded by WP_068802828.1.